Pathway: Bacterial chemotaxis - Sporosarcina jeotgali
KEGG pathway sjt02030
Organism: Sporosarcina jeotgali (Prokaryotes > Bacteria > Bacilli > Sporosarcina)
Genes are placed on KEGG's reference pathway by orthology. The organism may not use every step.
Only part of this genome's gene assignments is listed here.
Class: Cellular Processes > Cell motility

Chemotaxis is the process by which cells sense chemical gradients in their environment and then move towards more favorable conditions. In chemotaxis, events at the receptors control autophosphorylation of the CheA histidine kinase, and the phosphohistidine is the substrate for the response regulator CheY, which catalyzes the transfer of the phosphoryl group to a conserved aspartate. The resulting CheY-P can interact with the switch mechanism in the motor. This interaction causes a change in behavior, such as in direction or speed of rotation of flagella.

Interactions and regulation (reference wiring, genes placed by orthology)
PGH26_05035 [cheD] activates PGH26_03650 [mcp]/PGH26_08040 [mcp]/PGH26_12465 [mcp].
The complex of fliY + fliM + fliG acts indirectly on the complex of motA + motB.

Genes
fliG (PGH26_04905): flagellar motor switch protein FliG [K02410]
fliM (PGH26_04960): flagellar motor switch protein FliM [K02416]
fliY (PGH26_04965): flagellar motor switch protein FliN [K02417]
motA (PGH26_11855): chemotaxis protein MotA [K02556]
motB (PGH26_11850): chemotaxis protein MotB [K02557]
PGH26_03650: methyl-accepting chemotaxis protein [K03406]
PGH26_08040: methyl-accepting chemotaxis protein [K03406]
PGH26_12465: methyl-accepting chemotaxis protein [K03406]
PGH26_05035: chemotaxis protein CheD [K03411; EC 3.5.1.44]
